Pathway: Taurine and hypotaurine metabolism - Mycolicibacterium grossiae
KEGG pathway mgro00430
Organism: Mycolicibacterium grossiae (Prokaryotes > Bacteria > Actinomycetota > Mycolicibacterium)
Genes are placed on KEGG's reference pathway by orthology. The organism may not use every step.
Class: Metabolism > Metabolism of other amino acids

[Phosphate acetyltransferase-acetate kinase pathway, acetyl-CoA => acetate (module M00579, complete in this genome)]
Step 1: Acetyl-CoA <=> Acetyl phosphate. Acetyl-CoA + Orthophosphate <=> CoA + Acetyl phosphate (R00230, EC 2.3.1.8). Catalysed by phosphate acetyltransferase: FZ046_09110.
Step 2: Acetyl phosphate <=> Acetate. ATP + Acetate <=> ADP + Acetyl phosphate (R00315, EC 2.7.2.1). Catalysed by acetate kinase: FZ046_09115.

[Further reactions]
- L-Cysteate => Taurine. L-Cysteate <=> Taurine + CO2 (R01682, EC 4.1.1.15). Catalysed by glutamate decarboxylase: FZ046_11850.
- 2-Oxoglutarate + Taurine => L-Glutamate + Sulfoacetaldehyde. Taurine + 2-Oxoglutarate <=> Sulfoacetaldehyde + L-Glutamate (R01684, EC 2.6.1.55). Catalysed by taurine---2-oxoglutarate transaminase: FZ046_17585.
- L-Glutamate => 2-Oxoglutarate. L-Glutamate + NAD+ + H2O <=> 2-Oxoglutarate + Ammonia + NADH + H+ (R00243, EC 1.4.1.2). Catalysed by glutamate dehydrogenase: FZ046_23780.
- L-Alanine <=> Pyruvate. L-Alanine + NAD+ + H2O <=> Pyruvate + Ammonia + NADH + H+ (R00396, EC 1.4.1.1). Catalysed by alanine dehydrogenase: ald (FZ046_16715).
- 3-Sulfino-L-alanine => Hypotaurine. 3-Sulfino-L-alanine <=> Hypotaurine + CO2 (R02466, EC 4.1.1.15). Catalysed by glutamate decarboxylase: FZ046_11850.

[Compounds on the reference map, across all species]
Pyruvate; Acetyl-CoA; L-Glutamate; 2-Oxoglutarate; Acetate; L-Alanine; Acetaldehyde; Sulfite; L-Cysteine; Acetyl phosphate; Taurine; L-Cysteate; Hypotaurine; Sulfoacetaldehyde; 3-Sulfino-L-alanine; Cysteamine; Taurocyamine; N-Phosphotaurocyamine; Taurocholate; 2-Hydroxyethanesulfonate; 5-L-Glutamyl-taurine; Aminoacetaldehyde; Sulfoacetate; Sulfoacetyl-CoA

[Modules complete in this genome]
- Phosphate acetyltransferase-acetate kinase pathway, acetyl-CoA => acetate (M00579)

[Related pathways]
- Cysteine and methionine metabolism; Cyanoamino acid metabolism; Glutathione metabolism; Pyruvate metabolism; Sulfur metabolism
